A KEGG organism pathway
Organism: Acidihalobacter prosperus (Prokaryotes > Bacteria > other Gammaproteobacteria > Acidihalobacter)
Projected from a reference pathway through KEGG orthologs, so not all of it need apply to this organism.

Interactions and regulation (reference wiring, genes placed by orthology):
* Key: -> activation, -| inhibition, => induced expression, =| repressed expression, --- binding, -+- dissociation, ..> indirect effect, -/- lost interaction, ... state change.
* BI364_12850 [MMAB] -> Cob(II)alamin (binding/association)

Genes:
* BI364_12850: ATP:cob(I)alamin adenosyltransferase [K00798; EC 2.5.1.17]
* BI364_03540: methionine synthase [K00548; EC 2.1.1.13]

The pathway described above: Cobalamin transport and metabolism - Acidihalobacter prosperus
KEGG pathway aprs04980
Class: Organismal Systems > Digestive system
